# Sulfur relay system - Lucilia cuprina (Australian sheep blowfly)
KEGG pathway lcq04122
Organism: Lucilia cuprina (Australian sheep blowfly) (Eukaryotes > Animals > Insects > Diptera)
Projected from a reference pathway through KEGG orthologs, so not all of it need apply to this organism.
Only part of this genome's gene assignments is listed here.
Class: Genetic Information Processing > Folding, sorting and degradation

Ubiquitin and ubiquitin-like proteins (Ubls) are signalling messengers that control many cellular functions, such as cell proliferation, apoptosis, and DNA repair. It is suggested that Ub-protein modification evolved from prokaryotic sulfurtransfer systems. Molybdenum cofactor (Moco) and thiamin are sulfur-containing cofactors whose biosynthesis includes a key sulfur transfer step that uses unique sulfur carrier proteins, MoaD and ThiS. Ubiquitin, MoaD, and ThiS are all structurally related proteins whose C-termini are activated through adenylation by homologous E1-like enzymes. s2T biosynthesis may share similar chemistry with Moco and thiamin synthesis. In Saccharomyces cerevisiae, Urm1 and Uba4 function as part of a ubl protein conjugation system, though they have sequence homology to bacterial sulfur-transfer enzymes and the ability to function in sulfur transfer.

Interactions and regulation (reference wiring, genes placed by orthology)
- Ctu1 activates Ctu2.
- Nfs1 activates Uba4.
- Urm1 activates Uba4.
- Mocs2B binds Uba4.

Genes
- Mocs2B (111688434): molybdopterin synthase catalytic subunit isoform X1 [K03635; EC 2.8.1.12]
- Nfs1 (111681077): cysteine desulfurase, mitochondrial [K04487; EC 2.8.1.7]
- Uba4 (111675918): adenylyltransferase and sulfurtransferase MOCS3 [K11996; EC 2.7.7.80, 2.8.1.11]
- Urm1 (111675114): ubiquitin related modifier 1 [K12161]
- Ctu1 (111678226): cytoplasmic tRNA 2-thiolation protein 1 [K14168; EC 2.7.7.-]
- Ctu2 (111687828): cytoplasmic tRNA 2-thiolation protein 2 [K14169]
